A KEGG organism pathway
Organism: Baekduia soli (Prokaryotes > Bacteria > Actinomycetota > Baekduia)
Derived from the reference map by orthology, which does not show that the pathway is active here.

Reactions:
* Homogentisate => 4-Maleylacetoacetate. Homogentisate + Oxygen <=> 4-Maleylacetoacetate (R02519, EC 1.13.11.5). Catalysed by homogentisate 1,2-dioxygenase: FSW04_10805.
* Acrylic acid => Propenoyl-CoA. Acetyl-CoA + Acrylic acid <=> Acetate + Propenoyl-CoA (R05509, EC 2.8.3.12). Catalysed by glutaconate CoA-transferase, subunit A: FSW04_17970, FSW04_11400; glutaconate CoA-transferase, subunit B: FSW04_17975, FSW04_11405.
* Acrylamide => Acrylic acid. Acrylic acid + Ammonia <=> Acrylamide + H2O (R05551, EC 3.5.1.4). Catalysed by amidase: FSW04_02730, FSW04_17570, FSW04_11770, FSW04_08240.
* 3-Vinylcatechol => 2-Hydroxy-6-oxoocta-2,4,7-trienoate. 3-Vinylcatechol + Oxygen <=> 2-Hydroxy-6-oxoocta-2,4,7-trienoate (R05404, EC 1.13.11.2). Catalysed by catechol 2,3-dioxygenase: FSW04_09160, FSW04_18035.
* 2-Phenylacetamide => Phenylacetic acid. 2-Phenylacetamide + H2O <=> Phenylacetic acid + Ammonia (R02540, EC 3.5.1.4). Catalysed by amidase: FSW04_02730, FSW04_17570, FSW04_11770, FSW04_08240.

This pathway is Styrene degradation - Baekduia soli.
KEGG pathway bsol00643
Class: Metabolism > Xenobiotics biodegradation and metabolism
